UDP-N-acetyl-alpha-D-glucosamine biosynthesis in Pararhodospirillum photometricum DSM 122

Class: Nucleotide-sugar biosynthesis. Proteins placed by automatic annotation (unreviewed entries).

Sub-pathway: UDP-N-acetyl-alpha-D-glucosamine from N-acetyl-alpha-D-glucosamine 1-phosphate
Step 1 of 1: UDP-N-acetylglucosamine diphosphorylase (EC 2.7.7.23); glucosamine-1-phosphate N-acetyltransferase (EC 2.3.1.157). Genes: glmU (RSPPHO_00190, H6SMD3)
  N-acetyl-alpha-D-glucosamine 1-phosphate + UTP + H(+) = UDP-N-acetyl-alpha-D-glucosamine + diphosphate [RHEA:13509]
  alpha-D-glucosamine 1-phosphate + acetyl-CoA = N-acetyl-alpha-D-glucosamine 1-phosphate + CoA + H(+) [RHEA:13725]
